Organism: Erythrobacter dokdonensis DSW-74. Proteins placed by automatic annotation (unreviewed entries).

Member: 4-hydroxybenzoate polyprenyltransferase (EC 2.5.1.39). Genes: ubiA (I603_0989, A0A1A7BIK6)
  all-trans-octaprenyl diphosphate + 4-hydroxybenzoate = 4-hydroxy-3-(all-trans-octaprenyl)benzoate + diphosphate [RHEA:27782]
Member: 2-methoxy-6-polyprenyl-1,4-benzoquinol methylase (EC 2.1.1.201); demethylmenaquinone methyltransferase (EC 2.1.1.163). Genes: ubiE (I603_2739, A0A1A7BBC7)
  a 2-methoxy-6-(all-trans-polyprenyl)benzene-1,4-diol + S-adenosyl-L-methionine = a 5-methoxy-2-methyl-3-(all-trans-polyprenyl)benzene-1,4-diol + S-adenosyl-L-homocysteine + H(+) [RHEA:28286]
  a 2-demethylmenaquinol + S-adenosyl-L-methionine = a menaquinol + S-adenosyl-L-homocysteine + H(+) [RHEA:42640]
Member: 3-demethylubiquinol 3-O-methyltransferase (EC 2.1.1.64); 2-polyprenyl-6-hydroxyphenol methylase (EC 2.1.1.222). Genes: ubiG (I603_1578, A0A1A7BIZ0)
  a 3-demethylubiquinol + S-adenosyl-L-methionine = a ubiquinol + S-adenosyl-L-homocysteine + H(+) [RHEA:44380]
  a 3-(all-trans-polyprenyl)benzene-1,2-diol + S-adenosyl-L-methionine = a 2-methoxy-6-(all-trans-polyprenyl)phenol + S-adenosyl-L-homocysteine + H(+) [RHEA:31411]
Member: 3-demethoxyubiquinol 3-hydroxylase (EC 1.14.99.60). Genes: coq7 (I603_1931, A0A1A7BDV6)
  a 5-methoxy-2-methyl-3-(all-trans-polyprenyl)benzene-1,4-diol + AH2 + O2 = a 3-demethylubiquinol + A + H2O [RHEA:50908]
Other members. Genes: I603_2738 (A0A1A7BEN3), I603_0126 (A0A1A7BLF4)

Pathway: ubiquinone biosynthesis (cofactor biosynthesis) in Erythrobacter dokdonensis DSW-74.
